Threonine and Lysine Metabolism in Acetobacter aceti TMW2 1153
Subsystem of EMBL GEMs Acetobacter aceti TMW2 1153, a genome-scale metabolic model of Acetobacter aceti TMW2 1153. It holds 13 reactions and 14 genes.
The model file names no subsystems; reactions are grouped by the subsystem or pathway that their identifiers have in BiGG, VMH, KEGG or MetaCyc, so a group may be only a fragment of its pathway.

1. Aspartate kinase (ASPK), EC 2.7.2.4
   L-Aspartate + ATP ⇌ 4-Phospho-L-aspartate + ADP  (cytosol)
   Genes: WP_077814264.1

2. Aspartate-semialdehyde dehydrogenase (ASAD), EC 1.2.1.11
   L-Aspartate 4-semialdehyde + Nicotinamide adenine dinucleotide phosphate + Phosphate ⇌ 4-Phospho-L-aspartate + H+ + Nicotinamide adenine dinucleotide phosphate - reduced  (cytosol)
   Genes: WP_077813654.1

3. L-allo-threonine dehydrogenase (ATHRDHr), EC 1.1.1.381
   L-Allo-threonine + Nicotinamide adenine dinucleotide phosphate ⇌ L-2-Amino-3-oxobutanoate + H+ + Nicotinamide adenine dinucleotide phosphate - reduced  (cytosol)
   Genes: WP_077811825.1

4. Homoserine dehydrogenase (NADPH) (HSDy), EC 1.1.1.3
   L-Homoserine + Nicotinamide adenine dinucleotide phosphate ⇌ L-Aspartate 4-semialdehyde + H+ + Nicotinamide adenine dinucleotide phosphate - reduced  (cytosol)
   Genes: WP_077812715.1

5. Dihydrodipicolinate synthase (DHDPS)
   L-Aspartate 4-semialdehyde + Pyruvate → 2,3-Dihydrodipicolinate + H+ + 2 H2O  (cytosol)
   Genes: WP_077812591.1

6. Dihydrodipicolinate reductase (NADPH) (DHDPRy), EC 1.3.1.26
   2,3-Dihydrodipicolinate + H+ + Nicotinamide adenine dinucleotide phosphate - reduced → Nicotinamide adenine dinucleotide phosphate + 2,3,4,5-Tetrahydrodipicolinate  (cytosol)
   Genes: WP_077812127.1

7. Tetrahydrodipicolinate succinylase (THDPS), EC 2.3.1.117
   H2O + Succinyl-CoA + 2,3,4,5-Tetrahydrodipicolinate → Coenzyme A + N-Succinyl-2-L-amino-6-oxoheptanedioate  (cytosol)
   Genes: WP_077812560.1

8. Succinyldiaminopimelate transaminase (SDPTA), EC 2.6.1.17
   2-Oxoglutarate + N-Succinyl-LL-2,6-diaminoheptanedioate ⇌ L-Glutamate + N-Succinyl-2-L-amino-6-oxoheptanedioate  (cytosol)
   Genes: WP_077813330.1 or WP_077814049.1

9. Homoserine kinase (HSK), EC 2.7.1.39
   ATP + L-Homoserine → ADP + H+ + O-Phospho-L-homoserine  (cytosol)
   Genes: WP_077813337.1

10. Threonine synthase (THRS), EC 4.2.3.1
   H2O + O-Phospho-L-homoserine → Phosphate + L-Threonine  (cytosol)
   Genes: WP_077811744.1

11. Succinyl-diaminopimelate desuccinylase (SDPDS), EC 3.5.1.18
   H2O + N-Succinyl-LL-2,6-diaminoheptanedioate → LL-2,6-Diaminoheptanedioate + Succinate  (cytosol)
   Genes: WP_077812561.1

12. Diaminopimelate epimerase (DAPE), EC 5.1.1.7
   LL-2,6-Diaminoheptanedioate ⇌ Meso-2,6-Diaminoheptanedioate  (cytosol)
   Genes: WP_077813151.1

13. Diaminopimelate decarboxylase (DAPDC), EC 4.1.1.20
   Meso-2,6-Diaminoheptanedioate + H+ → CO2 + L-Lysine  (cytosol)
   Genes: WP_077812679.1